Lipoprotein biosynthesis (signal peptide cleavage) in Paenirhizobium daejeonense

Class: Protein modification. Proteins placed by automatic annotation (unreviewed entries).

Other members. Genes: lspA (G6N76_14045, A0A6M1S647)
